Organism: Methylomonas koyamae. Proteins placed by automatic annotation (unreviewed entries).

Other members. Genes: lspA (A1355_10645, A0A177NBU1), lspA (A1355_06780, A0A177NLH6)

Pathway: lipoprotein biosynthesis (signal peptide cleavage) (protein modification) in Methylomonas koyamae.
